One subsystem of AGORA2 Coprobacter fastidiosus NSB1, a genome-scale metabolic model of Coprobacter fastidiosus NSB1, version 2.01: 14 reactions and 8 genes.

1. 1-deoxy-D-xylulose 5-phosphate synthase, EC 4.1.3.37
   Glyceraldehyde 3-phosphate + H+ + Pyruvate -> CO2 + 1-deoxy-D-xylulose 5-phosphate  (cytosol)
   Genes: NSB1T_RS26665

2. 1-deoxy-D-xylulose reductoisomerase, reversible, EC 1.1.1.267
   1-deoxy-D-xylulose 5-phosphate + H+ + NADPH <-> 2-C-methyl-D-erythritol 4-phosphate + NADP+  (cytosol)
   Genes: NSB1T_RS21440

3. 2-C-methyl-D-erythritol 4-phosphate cytidylyltransferase, EC 2.7.7.60
   2-C-methyl-D-erythritol 4-phosphate + CTP + H+ -> 4-(cytidine 5-diphospho)-2-C-methyl-D-erythritol + Diphosphate  (cytosol)
   Genes: NSB1T_RS18565

4. 4-(cytidine 5-diphospho)-2-C-methyl-D-erythritol kinase, EC 2.7.1.148
   4-(cytidine 5-diphospho)-2-C-methyl-D-erythritol + ATP -> 2-phospho-4-(cytidine 5-diphospho)-2-C-methyl-D-erythritol + ADP + H+  (cytosol)
   Genes: NSB1T_RS27260

5. 2-C-methyl-D-erythritol 2,4-cyclodiphosphate synthase, EC 4.6.1.12
   2-phospho-4-(cytidine 5-diphospho)-2-C-methyl-D-erythritol -> 2-C-methyl-D-erythritol 2,4-cyclodiphosphate + CMP  (cytosol)
   Genes: NSB1T_RS28025

6. 2C-methyl-D-erythritol 2,4 cyclodiphosphate dehydratase, EC 1.17.7.1
   2-C-methyl-D-erythritol 2,4-cyclodiphosphate + NADH -> 1-hydroxy-2-methyl-2-(E)-butenyl 4-diphosphate + H2O + NAD+  (cytosol)
   Genes: NSB1T_RS27645

7. 1-hydroxy-2-methyl-2-(E)-butenyl 4-diphosphate reductase (dmpp), EC 1.17.1.2
   1-hydroxy-2-methyl-2-(E)-butenyl 4-diphosphate + H+ + NADH -> Dimethylallyl diphosphate + H2O + NAD+  (cytosol)
   Genes: NSB1T_RS18835

8. 4-hydroxy-3-methylbut-2-enyl diphosphate reductase (NADP), reversible, EC 1.17.1.2
   1-hydroxy-2-methyl-2-(E)-butenyl 4-diphosphate + H+ + NADPH <-> Dimethylallyl diphosphate + H2O + NADP+  (cytosol)
   Genes: NSB1T_RS18835

9. 1-hydroxy-2-methyl-2-(E)-butenyl 4-diphosphate reductase (ipdp), EC 1.17.1.2
   1-hydroxy-2-methyl-2-(E)-butenyl 4-diphosphate + H+ + NADH -> H2O + Isopentenyl diphosphate + NAD+  (cytosol)
   Genes: NSB1T_RS18835

10. geranylgeranyltranstransferase, EC 2.5.1.81
   2-trans,6-trans,10-trans-geranylgeranyl diphosphate(3-) + Isopentenyl diphosphate -> all-trans-Pentaprenyl diphosphate + Diphosphate  (cytosol)
   Genes: NSB1T_RS18080

11. trans-pentaprenyltranstransferase, EC 2.5.1.90
   Isopentenyl diphosphate + all-trans-Pentaprenyl diphosphate -> all-trans-Hexaprenyl diphosphate + Diphosphate  (cytosol)
   Genes: NSB1T_RS18080

12. trans-hexaprenyltranstransferase, EC 2.5.1.30
   all-trans-Hexaprenyl diphosphate + Isopentenyl diphosphate -> all-trans-Heptaprenyl diphosphate + Diphosphate  (cytosol)
   Genes: NSB1T_RS18080

13. all-trans-Heptaprenyltransferase, EC 2.5.1.90
   all-trans-Heptaprenyl diphosphate + Isopentenyl diphosphate -> all-trans-Octaprenyl diphosphate + Diphosphate  (cytosol)
   Genes: NSB1T_RS18080

14. isopentenyl-diphosphateNAD(P)+ oxidoreductase, EC 1.17.1.2
   1-hydroxy-2-methyl-2-(E)-butenyl 4-diphosphate + H+ + NADPH -> H2O + Isopentenyl diphosphate + NADP+  (cytosol)
   Genes: NSB1T_RS18835

Subsystem: Terpenoid backbone biosynthesis